DTDP-L-rhamnose biosynthesis in Sphingobium terrigena

Class: Carbohydrate biosynthesis. Proteins placed by automatic annotation (unreviewed entries).

Member: dTDP-4-dehydrorhamnose 3,5-epimerase (EC 5.1.3.13). Genes: rfbC (D0Z70_00380, A0A418YXY7)
  dTDP-4-dehydro-6-deoxy-alpha-D-glucose = dTDP-4-dehydro-beta-L-rhamnose [RHEA:16969]
Member: dTDP-4-dehydrorhamnose reductase (EC 1.1.1.133). Genes: rfbD (D0Z70_00390, A0A418YY18)
  dTDP-beta-L-rhamnose + NADP(+) = dTDP-4-dehydro-beta-L-rhamnose + NADPH + H(+) [RHEA:21796]
